Pathway: Glycine, serine and threonine metabolism - Mycoplasmopsis citelli
KEGG pathway mcit00260
Organism: Mycoplasmopsis citelli (Prokaryotes > Bacteria > Mycoplasmatota > Mycoplasmopsis)
Projected from a reference pathway through KEGG orthologs, so not all of it need apply to this organism.
Only part of this genome's gene assignments is listed here.
Class: Metabolism > Amino acid metabolism

Reactions
* Glycine <=> L-Serine. 5,10-Methylenetetrahydrofolate + Glycine + H2O <=> Tetrahydrofolate + L-Serine (R00945, EC 2.1.2.1). Catalysed by glycine hydroxymethyltransferase: MCYN0465 (NCTC10181_00749).
* Dihydrolipoylprotein => Lipoylprotein. Dihydrolipoylprotein + NAD+ <=> Lipoylprotein + NADH + H+ (R03815, EC 1.8.1.4). Catalysed by dihydrolipoyl dehydrogenase: pdhC_1 (NCTC10181_00158).
* 2-Phospho-D-glycerate <=> 3-Phospho-D-glycerate (R01518, EC 5.4.2.12). Catalysed by 2,3-bisphosphoglycerate-independent phosphoglycerate mutase: pgam (NCTC10181_00487).
